Organism: Beta vulgaris
Source: MapMan bin assignment (PLAZA 5.0)

Subgroup 1 (6):
EL10Ac7g17569, EL10Ac1g00892, EL10Ac4g08274, EL10Ac3g05796, EL10Ac4g08275, EL10Ac4g08273

MapMan bin: Cell wall organisation > cell wall proteins > hydroxyproline-rich glycoprotein activities > proline-rich protein activities
Identifier: 21.4.1.2
Parent bin: Cell wall organisation > cell wall proteins > hydroxyproline-rich glycoprotein activities
Child terms with annotated genes: Cell wall organisation > cell wall proteins > hydroxyproline-rich glycoprotein activities > proline-rich protein activities > glycoprotein (6)
